Methylamine degradation in Acetobacter pasteurianus

Class: One-carbon metabolism. Proteins placed by automatic annotation (unreviewed entries).

Sub-pathway: formaldehyde from methylamine
Step 1 of 1: methylamine dehydrogenase (amicyanin) (EC 1.4.9.1). Genes: APE01nite_09340 (A0A4Y3TVK0)
  2 oxidized [amicyanin] + methylamine + H2O = 2 reduced [amicyanin] + formaldehyde + NH4(+) + 2 H(+) [RHEA:30207]

Not placed at a step:
Other members. Genes: APE01nite_09360 (A0A4Y3TUE9)
